A KEGG organism pathway
Organism: Candidatus Nitrosacidococcus tergens (Prokaryotes > Bacteria > other Gammaproteobacteria > Nitrosacidococcus)
Projected from a reference pathway through KEGG orthologs, so not all of it need apply to this organism.
Only part of this genome's gene assignments is listed here.

## Reaction sequence 1 (genes listed for only part of it)
1) 5-Phospho-alpha-D-ribose 1-diphosphate <=> 1-(5-Phospho-D-ribosyl)-ATP. 1-(5-Phospho-D-ribosyl)-ATP + Diphosphate <=> ATP + 5-Phospho-alpha-D-ribose 1-diphosphate (R01071, EC 2.4.2.17). Catalysed by ATP phosphoribosyltransferase: hisG (NSCAC_1569); ATP phosphoribosyltransferase regulatory subunit: hisZ (NSCAC_1628).
2) 1-(5-Phospho-D-ribosyl)-ATP => Phosphoribosyl-AMP. Reaction R04035.
3) Phosphoribosyl-AMP => 5-(5-Phospho-D-ribosylaminoformimino)-1-(5-phosphoribosyl)-imidazole-4-carboxamide. Reaction R04037.
4) 5-(5-Phospho-D-ribosylaminoformimino)-1-(5-phosphoribosyl)-imidazole-4-carboxamide => N-(5'-Phospho-D-1'-ribulosylformimino)-5-amino-1-(5''-phospho-D-ribosyl)-4-imidazolecarboxamide. Reaction R04640.
5) N-(5'-Phospho-D-1'-ribulosylformimino)-5-amino-1-(5''-phospho-D-ribosyl)-4-imidazolecarboxamide => D-erythro-1-(Imidazol-4-yl)glycerol 3-phosphate. N-(5'-Phospho-D-1'-ribulosylformimino)-5-amino-1-(5''-phospho-D-ribosyl)-4-imidazolecarboxamide + L-Glutamine <=> D-erythro-1-(Imidazol-4-yl)glycerol 3-phosphate + 1-(5'-Phosphoribosyl)-5-amino-4-imidazolecarboxamide + L-Glutamate (R04558, EC 4.3.2.10). Catalysed by imidazole glycerol-phosphate synthase subunit HisF: hisF (NSCAC_1729); imidazole glycerol-phosphate synthase subunit HisH: hisH (NSCAC_1727).
6) D-erythro-1-(Imidazol-4-yl)glycerol 3-phosphate => 3-(Imidazol-4-yl)-2-oxopropyl phosphate. D-erythro-1-(Imidazol-4-yl)glycerol 3-phosphate <=> 3-(Imidazol-4-yl)-2-oxopropyl phosphate + H2O (R03457, EC 4.2.1.19). Catalysed by imidazoleglycerol-phosphate dehydratase: hisB (NSCAC_1726).
7) 3-(Imidazol-4-yl)-2-oxopropyl phosphate <=> L-Histidinol phosphate. L-Histidinol phosphate + 2-Oxoglutarate <=> 3-(Imidazol-4-yl)-2-oxopropyl phosphate + L-Glutamate (R03243, EC 2.6.1.9). Catalysed by histidinol-phosphate aminotransferase: hisC (NSCAC_0881), hisC (NSCAC_1567).
8) L-Histidinol phosphate => L-Histidinol. Reaction R03013.
9) L-Histidinol => L-Histidinal. L-Histidinol + NAD+ <=> L-Histidinal + NADH + H+ (R03012, EC 1.1.1.23). Catalysed by histidinol dehydrogenase: hisD (NSCAC_1568).
10) L-Histidinal => L-Histidine. L-Histidinal + H2O + NAD+ <=> L-Histidine + NADH + H+ (R01163, EC 1.1.1.23). Catalysed by histidinol dehydrogenase: hisD.

## Further reactions
- L-Glutamate + L-Cysteine => gamma-L-Glutamyl-L-cysteine. ATP + L-Glutamate + L-Cysteine <=> ADP + Orthophosphate + gamma-L-Glutamyl-L-cysteine (R00894, EC 6.3.2.2). Catalysed by glutamate---cysteine ligase: gshA (NSCAC_0994).
- L-Histidine => Hercynine. L-Histidine + 3 S-Adenosyl-L-methionine + H+ <=> Hercynine + 3 S-Adenosyl-L-homocysteine (R01169, EC 2.1.1.44). Catalysed by L-histidine Nalpha-methyltransferase: egtD (NSCAC_0422).

This pathway is Histidine metabolism - Candidatus Nitrosacidococcus tergens.
KEGG pathway ntg00340
Class: Metabolism > Amino acid metabolism
